Fructose and mannose metabolism - Polypterus senegalus (gray bichir)
KEGG pathway psex00051
Organism: Polypterus senegalus (gray bichir) (Eukaryotes > Animals > Fishes > other Actinopterygii)
Genes are placed on KEGG's reference pathway by orthology. The organism may not use every step.
Class: Metabolism > Carbohydrate metabolism

GDP-Man biosynthesis, Man => GDP-Man (module M01015, complete in this genome)
1) D-Mannose => D-Mannose 6-phosphate. ATP + D-Mannose <=> ADP + D-Mannose 6-phosphate (R01326, EC 2.7.1.1). Catalysed by hexokinase: hkdc1 (120517281), 120519331, hk2 (120538866), 120542585.
2) D-Mannose 6-phosphate <=> D-Mannose 1-phosphate (R01818, EC 5.4.2.8). Catalysed by phosphomannomutase: pmm1 (120536909), pmm2 (120542006).
3) D-Mannose 1-phosphate => GDP-mannose. GTP + D-Mannose 1-phosphate <=> Diphosphate + GDP-mannose (R00885, EC 2.7.7.13). Catalysed by mannose-1-phosphate guanylyltransferase: gmppaa (120531722), gmppb (120540244).

GDP-L-Fuc biosynthesis, GDP-Man => GDP-L-Fuc (module M01016, complete in this genome)
1) GDP-mannose => GDP-4-dehydro-6-deoxy-D-mannose. GDP-mannose <=> GDP-4-dehydro-6-deoxy-D-mannose + H2O (R00888, EC 4.2.1.47). Catalysed by GDPmannose 4,6-dehydratase: gmds (120529542).
2) GDP-4-dehydro-6-deoxy-D-mannose => GDP-L-fucose. GDP-L-fucose + NADP+ <=> GDP-4-dehydro-6-deoxy-D-mannose + NADPH + H+ (R05692, EC 1.1.1.271). Catalysed by GDP-L-fucose synthase: gfus (120529711).

Further reactions
D-Fructose 6-phosphate <=> D-Mannose 6-phosphate. D-Mannose 6-phosphate <=> D-Fructose 6-phosphate (R00772, EC 5.3.1.8). Catalysed by mannose-6-phosphate isomerase: mpi (120541446).
D-Fructose => D-Fructose 6-phosphate. ATP + D-Fructose <=> ADP + D-Fructose 6-phosphate (R00760, EC 2.7.1.1). Catalysed by hexokinase: hkdc1, 120519331, hk2, 120542585.
D-Fructose 6-phosphate => D-Fructose 1,6-bisphosphate. ATP + D-Fructose 6-phosphate <=> ADP + D-Fructose 1,6-bisphosphate (R00756, EC 2.7.1.11). Catalysed by 6-phosphofructokinase 1: pfkmb (120524894), pfkpa (120529608), 120531138.
D-Fructose 1,6-bisphosphate => D-Fructose 6-phosphate. D-Fructose 1,6-bisphosphate + H2O <=> D-Fructose 6-phosphate + Orthophosphate (R00762, EC 3.1.3.11). Catalysed by fructose-1,6-bisphosphatase I: 120532526, 120532527.
D-Fructose 1,6-bisphosphate <=> D-Glyceraldehyde 3-phosphate. D-Fructose 1,6-bisphosphate <=> Glycerone phosphate + D-Glyceraldehyde 3-phosphate (R01068, EC 4.1.2.13). Catalysed by fructose-bisphosphate aldolase, class I: 120531649, aldob (120538079).
D-Glyceraldehyde 3-phosphate <=> Glycerone phosphate (R01015, EC 5.3.1.1). Catalysed by triosephosphate isomerase (TIM): tpi1b (120535753).
beta-D-Fructose 2,6-bisphosphate => D-Fructose 6-phosphate. beta-D-Fructose 2,6-bisphosphate + H2O <=> D-Fructose 6-phosphate + Orthophosphate (R00763, EC 3.1.3.46). Catalysed by 6-phosphofructo-2-kinase / fructose-2,6-biphosphatase 3: pfkfb3 (120534076); fructose-2,6-bisphosphatase: 120533717; 6-phosphofructo-2-kinase / fructose-2,6-biphosphatase 1: 120543396; 6-phosphofructo-2-kinase / fructose-2,6-biphosphatase 2: 120526193; 6-phosphofructo-2-kinase / fructose-2,6-biphosphatase 4: pfkfb4b (120540464).
D-Fructose => D-Fructose 1-phosphate. ATP + D-Fructose <=> ADP + D-Fructose 1-phosphate (R00866, EC 2.7.1.3). Catalysed by ketohexokinase: khk (120525824).
D-Fructose 1-phosphate <=> Glycerone phosphate + D-Glyceraldehyde (R02568, EC 4.1.2.13). Catalysed by fructose-bisphosphate aldolase, class I: 120531649, aldob.
D-Glyceraldehyde => D-Glyceraldehyde 3-phosphate. ATP + D-Glyceraldehyde <=> ADP + D-Glyceraldehyde 3-phosphate (R01059, EC 2.7.1.28). Catalysed by triose/dihydroxyacetone kinase / FAD-AMP lyase (cyclizing): tkfc (120530704).
beta-D-Fructose 2,6-bisphosphate => beta-D-Fructose 6-phosphate. beta-D-Fructose 2,6-bisphosphate + H2O <=> beta-D-Fructose 6-phosphate + Orthophosphate (R02731, EC 3.1.3.46). Catalysed by 6-phosphofructo-2-kinase / fructose-2,6-biphosphatase 3: pfkfb3; fructose-2,6-bisphosphatase: 120533717.
D-Sorbitol <=> D-Fructose. D-Sorbitol + NAD+ <=> D-Fructose + NADH + H+ (R00875, EC 1.1.1.14). Catalysed by L-iditol 2-dehydrogenase: sord (120541783).
D-Sorbitol <=> alpha-D-Glucose. D-Sorbitol + NADP+ <=> alpha-D-Glucose + NADPH + H+ (R01787, EC 1.1.1.21). Catalysed by aldehyde reductase: 120539462.
L-Fucose => L-Fucose 1-phosphate. ATP + L-Fucose <=> ADP + L-Fucose 1-phosphate (R03161, EC 2.7.1.52). Catalysed by fucokinase: 120535185.
L-Fuconate => 2-Dehydro-3-deoxy-L-fuconate. L-Fuconate <=> 2-Dehydro-3-deoxy-L-fuconate + H2O (R03688, EC 4.2.1.68). Catalysed by L-fuconate dehydratase: enosf1 (120530384).
alpha-L-Fucopyranose <=> beta-L-Fucopyranose (R10764, EC 5.1.3.29). Catalysed by L-fucose mutarotase: fuom (120541776).

Modules complete in this genome
GDP-L-Fuc biosynthesis, GDP-Man => GDP-L-Fuc (M01016)
GDP-Man biosynthesis, Man => GDP-Man (M01015)
GDP-Man biosynthesis, Fru-6P => GDP-Man (M01000)
